Organism: Rhynochetos jubatus. Proteins placed by automatic annotation (unreviewed entries).

Sub-pathway: glutaryl-CoA from L-lysine
Step 1 of 6: saccharopine dehydrogenase (NAD(+), L-glutamate-forming) (EC 1.5.1.9); saccharopine dehydrogenase (NADP(+), L-lysine-forming) (EC 1.5.1.8). Genes: Aass (RHYJUB_R13171, A0A7K6RFV7)
  L-saccharopine + NAD(+) + H2O = (S)-2-amino-6-oxohexanoate + L-glutamate + NADH + H(+) [RHEA:24520]
  L-saccharopine + NADP(+) + H2O = L-lysine + 2-oxoglutarate + NADPH + H(+) [RHEA:19373]

Pathway: L-lysine degradation via saccharopine pathway (amino-acid degradation) in Rhynochetos jubatus.
